Phosphatidylethanolamine biosynthesis in Kitasatospora viridis

Class: Phospholipid metabolism. Proteins placed by automatic annotation (unreviewed entries).

Sub-pathway: phosphatidylethanolamine from CDP-diacylglycerol
Step 2 of 2: phosphatidylserine decarboxylase (EC 4.1.1.65). Genes: psd (FHX73_111103, A0A561UD70)
  a 1,2-diacyl-sn-glycero-3-phospho-L-serine + H(+) = a 1,2-diacyl-sn-glycero-3-phosphoethanolamine + CO2 [RHEA:20828]
